Organism: Nocardioides marmoriginsengisoli. Proteins placed by automatic annotation (unreviewed entries).

Member: D-alanine--D-alanine ligase (EC 6.3.2.4). Genes: ddl (EFK50_09375, A0A3N0CEZ2), ddl (EFK50_04100, A0A3N0CP72)
  2 D-alanine + ATP = D-alanyl-D-alanine + ADP + phosphate + H(+) [RHEA:11224]
Member: UDP-N-acetylmuramate dehydrogenase (EC 1.3.1.98). Genes: murB (EFK50_17220, A0A3N0CDI3)
  UDP-N-acetyl-alpha-D-muramate + NADP(+) = UDP-N-acetyl-3-O-(1-carboxyvinyl)-alpha-D-glucosamine + NADPH + H(+) [RHEA:12248]
Member: glutamate racemase (EC 5.1.1.3). Genes: murI (EFK50_15660, A0A3N0CI84)
  L-glutamate = D-glutamate [RHEA:12813]
Member: UDP-N-acetylmuramoyl-L-alanine--D-glutamate ligase (EC 6.3.2.9). Genes: murD (EFK50_03220, A0A3N0CNX5)
  UDP-N-acetyl-alpha-D-muramoyl-L-alanine + D-glutamate + ATP = UDP-N-acetyl-alpha-D-muramoyl-L-alanyl-D-glutamate + ADP + phosphate + H(+) [RHEA:16429]
Member: UDP-N-acetylglucosamine 1-carboxyvinyltransferase (EC 2.5.1.7). Genes: murA (EFK50_04565, A0A3N0CQA3)
  phosphoenolpyruvate + UDP-N-acetyl-alpha-D-glucosamine = UDP-N-acetyl-3-O-(1-carboxyvinyl)-alpha-D-glucosamine + phosphate [RHEA:18681]
Member: UDP-N-acetylmuramate--L-alanine ligase (EC 6.3.2.8). Genes: murC (EFK50_03205, A0A3N0CNV1)
  UDP-N-acetyl-alpha-D-muramate + L-alanine + ATP = UDP-N-acetyl-alpha-D-muramoyl-L-alanine + ADP + phosphate + H(+) [RHEA:23372]
Member: UDP-N-acetylmuramoyl-L-alanyl-D-glutamate--2,6-diaminopimelate ligase (EC 6.3.2.13). Genes: murE (EFK50_03235, A0A3N0CNF3)
  UDP-N-acetyl-alpha-D-muramoyl-L-alanyl-D-glutamate + meso-2,6-diaminopimelate + ATP = UDP-N-acetyl-alpha-D-muramoyl-L-alanyl-gamma-D-glutamyl-meso-2,6-diaminopimelate + ADP + phosphate + H(+) [RHEA:23676]
Member: UDP-N-acetylmuramoyl-tripeptide--D-alanyl-D-alanine ligase (EC 6.3.2.10). Genes: murF (EFK50_03230, A0A3N0CQ28)
  D-alanyl-D-alanine + UDP-N-acetyl-alpha-D-muramoyl-L-alanyl-gamma-D-glutamyl-meso-2,6-diaminopimelate + ATP = UDP-N-acetyl-alpha-D-muramoyl-L-alanyl-gamma-D-glutamyl-meso-2,6-diaminopimeloyl-D-alanyl-D-alanine + ADP + phosphate + H(+) [RHEA:28374]
Member: phospho-N-acetylmuramoyl-pentapeptide-transferase (EC 2.7.8.13). Genes: mraY (EFK50_03225, A0A3N0CNG1)
  UDP-N-acetyl-alpha-D-muramoyl-L-alanyl-gamma-D-glutamyl-meso-2,6-diaminopimeloyl-D-alanyl-D-alanine + di-trans,octa-cis-undecaprenyl phosphate = di-trans,octa-cis-undecaprenyl diphospho-N-acetyl-alpha-D-muramoyl-L-alanyl-D-glutamyl-meso-2,6-diaminopimeloyl-D-alanyl-D-alanine + UMP [RHEA:28386]
Member: undecaprenyldiphospho-muramoylpentapeptide beta-N-acetylglucosaminyltransferase (EC 2.4.1.227). Genes: murG (EFK50_03210, A0A3N0CNS7)
  di-trans,octa-cis-undecaprenyl diphospho-N-acetyl-alpha-D-muramoyl-L-alanyl-D-glutamyl-meso-2,6-diaminopimeloyl-D-alanyl-D-alanine + UDP-N-acetyl-alpha-D-glucosamine = di-trans,octa-cis-undecaprenyl diphospho-[N-acetyl-alpha-D-glucosaminyl-(1->4)]-N-acetyl-alpha-D-muramoyl-L-alanyl-D-glutamyl-meso-2,6-diaminopimeloyl-D-alanyl-D-alanine + UDP + H(+) [RHEA:31227]
Other members. Genes: EFK50_10970 (A0A3N0CGZ5), EFK50_06945 (A0A3N0CLD9), EFK50_00885 (A0A3N0CTE2)

Pathway: peptidoglycan biosynthesis (cell wall biogenesis) in Nocardioides marmoriginsengisoli.
